# Steroid degradation - Parageobacillus thermoglucosidasius C56-YS93
KEGG pathway gth00984
Organism: Parageobacillus thermoglucosidasius C56-YS93 (Prokaryotes > Bacteria > Bacilli > Parageobacillus)
Genes are placed on KEGG's reference pathway by orthology. The organism may not use every step.
Class: Metabolism > Xenobiotics biodegradation and metabolism

Reactions:
3-[(3aS,4S,5R,7aS)-5-Hydroxy-7a-methyl-1-oxooctahydro-1H-inden-4-yl]-3-oxopropanoyl-CoA => Acetyl-CoA + (3aS,4S,5R,7aS)-5-Hydroxy-7a-methyl-1-oxooctahydro-1H-indene-4-carboxyl-CoA. 3-[(3aS,4S,5R,7aS)-5-Hydroxy-7a-methyl-1-oxooctahydro-1H-inden-4-yl]-3-oxopropanoyl-CoA + CoA <=> (3aS,4S,5R,7aS)-5-Hydroxy-7a-methyl-1-oxooctahydro-1H-indene-4-carboxyl-CoA + Acetyl-CoA (R13479, EC 2.3.1.16). Catalysed by acetyl-CoA acyltransferase: Geoth_0561, Geoth_2577.
9-Carboxy-6-methyl-3,7-dioxononanoyl-CoA => Acetyl-CoA + 7-Carboxy-4-methyl-5-oxoheptanoyl-CoA. 9-Carboxy-6-methyl-3,7-dioxononanoyl-CoA + CoA <=> 7-Carboxy-4-methyl-5-oxoheptanoyl-CoA + Acetyl-CoA (R13483, EC 2.3.1.16). Catalysed by acetyl-CoA acyltransferase: Geoth_0561, Geoth_2577.
3,24-Dioxocholest-4-en-26-oyl-CoA => Propanoyl-CoA + 3-Oxochol-4-en-24-oyl-CoA. 3,24-Dioxocholest-4-en-26-oyl-CoA + CoA <=> 3-Oxochol-4-en-24-oyl-CoA + Propanoyl-CoA (R13467, EC 2.3.1.16). Catalysed by acetyl-CoA acyltransferase: Geoth_0561, Geoth_2577.
3,22-Dioxochol-4-en-24-oyl-CoA => Acetyl-CoA + 3-Oxopregnene-20-carboxyl-CoA. 3,22-Dioxochol-4-en-24-oyl-CoA + CoA <=> 3-Oxopregnene-20-carboxyl-CoA + Acetyl-CoA (R13471, EC 2.3.1.16). Catalysed by acetyl-CoA acyltransferase: Geoth_0561, Geoth_2577.
